Isopentenyl diphosphate biosynthesis via DXP pathway in Plasmodium reichenowi

Class: Isoprenoid biosynthesis. Proteins placed by automatic annotation (unreviewed entries).

Sub-pathway: isopentenyl diphosphate from 1-deoxy-D-xylulose 5-phosphate
Step 1 of 6: 1-deoxy-D-xylulose-5-phosphate reductoisomerase (EC 1.1.1.267). Genes: DOXR (PRCDC_1466500, A0A060S5T5)
  2-C-methyl-D-erythritol 4-phosphate + NADP(+) = 1-deoxy-D-xylulose 5-phosphate + NADPH + H(+) [RHEA:13717]
Step 4 of 6: 2-C-methyl-D-erythritol 2,4-cyclodiphosphate synthase (EC 4.6.1.12). Genes: IspF (PRCDC_0208200, A0A060RRX4)
  4-CDP-2-C-methyl-D-erythritol 2-phosphate = 2-C-methyl-D-erythritol 2,4-cyclic diphosphate + CMP [RHEA:23864]
